UDP-alpha-D-glucuronate biosynthesis in Natronoglycomyces albus

Class: Nucleotide-sugar biosynthesis. Proteins placed by automatic annotation (unreviewed entries).

Sub-pathway: UDP-alpha-D-glucuronate from UDP-alpha-D-glucose
Step 1 of 1: UDP-glucose 6-dehydrogenase (EC 1.1.1.22). Genes: JQS30_14065 (A0A895XY19)
  UDP-alpha-D-glucose + 2 NAD(+) + H2O = UDP-alpha-D-glucuronate + 2 NADH + 3 H(+) [RHEA:23596]
